Sec pathway in Hoyosella subflava DQS3-9A1

Genome GCF_000214175.1 (Actinomycetota); 6 of 9 orthologous groups present.

- SecA, Preprotein translocase subunit SecA (COG0653): AS9A_RS18150 (WP_013808574.1, 935 aa)
- SecE, Preprotein translocase subunit SecE (COG0690): AS9A_RS01955 (WP_013805208.1, 125 aa)
- SecY, Preprotein translocase subunit SecY (COG0201): AS9A_RS02395 (WP_013805298.1, 437 aa)
- Srp, Signal recognition particle GTPase Srp/Ffh (COG0541): AS9A_RS07555 (WP_013806360.1, 519 aa)
- FtsY, Signal recognition particle GTPase FtsY (COG0552): AS9A_RS07530 (WP_013806355.1, 472 aa)
- YidC, Membrane protein insertase Oxa1/YidC/SpoIIIJ (COG0706): AS9A_RS21915 (WP_013809363.1, 366 aa)
Not found in this genome: SecB (COG1952), SecG (COG1314), Oxa1 (COG1422)
